Lipid metabolism > fatty acid biosynthesis > acetyl-CoA carboxylation > polymeric acetyl-CoA carboxylase complex
Lupinus albus, MapMan bin assignment (PLAZA 5.0)

Identifier: 5.1.3.2
Parent bin: Lipid metabolism > fatty acid biosynthesis > acetyl-CoA carboxylation
Child terms with annotated genes: Lipid metabolism > fatty acid biosynthesis > acetyl-CoA carboxylation > polymeric acetyl-CoA carboxylase complex > carboxyltransferase subunit alpha (3); Lipid metabolism > fatty acid biosynthesis > acetyl-CoA carboxylation > polymeric acetyl-CoA carboxylase complex > carboxyltransferase subunit beta (2); Lipid metabolism > fatty acid biosynthesis > acetyl-CoA carboxylation > polymeric acetyl-CoA carboxylase complex > BC-BCCP-BADC subcomplex (8)

Lipid metabolism > fatty acid biosynthesis > acetyl-CoA carboxylation > polymeric acetyl-CoA carboxylase complex > carboxyltransferase subunit alpha (3):
Lalb_Chr01g0022891 Lalb_Chr19g0124831 Lalb_Chr03g0042951

Lipid metabolism > fatty acid biosynthesis > acetyl-CoA carboxylation > polymeric acetyl-CoA carboxylase complex > carboxyltransferase subunit beta (2):
Lalb_Chr11g0071601 Lalb_Chr23g0274531

Lipid metabolism > fatty acid biosynthesis > acetyl-CoA carboxylation > polymeric acetyl-CoA carboxylase complex > BC-BCCP-BADC subcomplex (8):
Lalb_Chr01g0020561 Lalb_Chr05g0223751 Lalb_Chr06g0175011 Lalb_Chr08g0231391 Lalb_Chr09g0331941 Lalb_Chr10g0105351 Lalb_Chr21g0318391 Lalb_Chr22g0351011
